Fatty acid oxidation in Eggerthella sp 1 3 56FAA
Subsystem of AGORA2 Eggerthella sp 1 3 56FAA, a genome-scale metabolic model of Eggerthella sp 1 3 56FAA, version 2.01. It holds 4 reactions and 4 genes.

reaction | equation | compartment | EC | gene rule | PMID
ACOATA: Acetyl Coenzyme A Acp Transacylase | acyl carrier protein + Acetyl-CoA <=> Acetyl-ACP + CoA | cytosol | 2.3.1.38 | 665943.3.peg.1163 and 665943.3.peg.498 | -
BBTCOAOX: Butyrobetainyl-CoA conversion to crotonobetainyl-CoA | gamma-butyrobetainyl-CoA + NAD+ <=> crotonobetainyl-CoA + H+ + NADH | cytosol | - | - | -
CRNCBCT: crotonobetainyl-CoA: carnitine CoA transferase | L-Carnitine + crotonobetainyl-CoA <=> L-Carnitinyl-CoA + crotonobetaine | cytosol | 2.8.3.21 | 665943.3.peg.99 | -
MCOATA: Malonyl Coenzyme A-Acp Transacylase | acyl carrier protein + Malonyl-CoA <=> CoA + Malonyl-[acyl-carrier protein] | cytosol | 2.3.1.85 | 665943.3.peg.496 | -

Genes: 665943.3.peg.1163, 665943.3.peg.498, 665943.3.peg.99, 665943.3.peg.496